MapMan bin: Protein biosynthesis > organelle machinery > mitochondrial ribosome biogenesis > small ribosomal subunit proteome > component mS33
Species: Chenopodium quinoa
Database: MapMan bin assignment (MapMan store resource 546)
Identifier: 17.6.1.3.23
Parent bin: Protein biosynthesis > organelle machinery > mitochondrial ribosome biogenesis > small ribosomal subunit proteome

Genes assigned to this bin (3):
- aur62035552-ra
- aur62040506-ra
- aur62042297-ra
